HepG2 (ecModels, cell_lines): prostaglandin biosynthesis
Organism: Homo sapiens
18 reactions and 24 genes.

reaction | equation | compartment | EC | gene rule | PMID
HMR_1313 | prostaglandin H2 → thromboxane A2 | endoplasmic reticulum | 5.3.99.5 | TBXAS1 | -
HMR 1321 | H2O + prostaglandin A2 ⇌ prostaglandin E2 | cytosol | 4.2.1.- | RPP14 or SCARF2 | -
(5Z, 13E)- (15S)-9Alpha, 11Alpha, 15-Trihydroxyprosta-5, 13-Dienoate:NADP+ 11-Oxidoreductase | H+ + NADPH + prostaglandin D2 ⇌ NADP+ + prostaglandin F2alpha | cytosol | 1.1.1.188 | AKR1C3 | -
HMR 1325 | NAD+ + prostaglandin F2alpha → H+ + NADH + prostaglandin H2 | cytosol | 1.1.1.188 | AKR1C3 | -
HMR_1312 | prostaglandin H2 → prostaglandin E2 | cytosol | 5.3.99.3 | PTGES3 or PTGES2 | -
HMR_1339 | 12(S)-HHT + malonic-dialdehyde ⇌ prostaglandin H2 | cytosol | 5.3.99.5 | TBXAS1 | -
HMR_1326 | NADP+ + prostaglandin F2alpha → H+ + NADPH + prostaglandin H2 | cytosol | 1.1.1.188 | AKR1C3 | -
HMR_1327 | NADP+ + prostaglandin F2alpha → H+ + NADPH + prostaglandin E2 | cytosol | 1.1.1.184, 1.1.1.189 | DHRS4 or CBR1 or AKR1C3 | -
HMR_1347 | 2-arachidonoylglycerol + H2O ⇌ arachidonate + glycerol | cytosol | 3.5.1.99 | FAAH | -
HMR_1367 | GSH + prostaglandin J2 ⇌ S-(PGJ2)-glutathione | cytosol | 1.1.1.188, 2.5.1.18 | MGST1 or GSTO2 or MGST2 or GSTZ1 or GSTM1 or GSTM3 or MGST3 or GSTO1 or GSTM4 or GSTA4 or GSTT1 or AKR1C3 or GSTK1 or GSTM2 or GSTA1 or GSTA2 | -
HMR_1370 | GSH + prostaglandin A2 ⇌ S-(PGA2)-glutathione | cytosol | 2.5.1.18 | MGST1 or GSTO2 or MGST2 or GSTZ1 or GSTM1 or GSTM3 or MGST3 or GSTO1 or GSTM4 or GSTA4 or GSTT1 or GSTK1 or GSTM2 or GSTA1 or GSTA2 | -
HMR_1379 | delta-12-prostaglandin J2 + GSH ⇌ S-(9-deoxy-delta9,12-PGD2)-glutathione | cytosol | 2.5.1.18 | MGST1 or GSTO2 or MGST2 or GSTZ1 or GSTM1 or GSTM3 or MGST3 or GSTO1 or GSTM4 or GSTA4 or GSTT1 or GSTK1 or GSTM2 or GSTA1 or GSTA2 | -
HMR_1382 | H+ + NADPH + S-(9-deoxy-delta9,12-PGD2)-glutathione ⇌ NADP+ + S-(11-OH-9-deoxy-delta9,12-PGD2)-glutathione | cytosol | 1.1.1.188 | AKR1C3 | -
HMR_1384 | 9-deoxy-delta12-PGD2 + GSH ⇌ S-(9-deoxy-delta12-PGD2)-glutathione | cytosol | 2.5.1.18 | MGST1 or GSTO2 or MGST2 or GSTZ1 or GSTM1 or GSTM3 or MGST3 or GSTO1 or GSTM4 or GSTA4 or GSTT1 or GSTK1 or GSTM2 or GSTA1 or GSTA2 | -
HMR_1387 | H+ + NADPH + S-(9-deoxy-delta12-PGD2)-glutathione ⇌ NADP+ + S-(11-hydroxy-9-deoxy-delta12-PGD2)-glutathione | cytosol | 1.1.1.188 | AKR1C3 | -
HMR_1395 | H2O + prostaglandin A1 ⇌ prostaglandin E1 | cytosol | 4.2.1.- | RPP14 or SCARF2 | -
HMR_1394 | prostaglandin E1 ⇌ prostaglandin H1 | cytosol | 5.3.99.3 | PTGES3 or PTGES2 | -
HMR_1398 | GSH + prostaglandin A1 ⇌ S-(PGA1)-glutathione | cytosol | 2.5.1.18 | MGST1 or GSTO2 or MGST2 or GSTZ1 or GSTM1 or GSTM3 or MGST3 or GSTO1 or GSTM4 or GSTA4 or GSTT1 or GSTK1 or GSTM2 or GSTA1 or GSTA2 | -